Organism: Psychrobacillus soli. Proteins placed by automatic annotation (unreviewed entries).

Member: 3-hydroxyacyl-CoA dehydrogenase (EC 1.1.1.35). Genes: FG383_15940 (A0A544SVU4)
  a (3S)-3-hydroxyacyl-CoA + NAD(+) = a 3-oxoacyl-CoA + NADH + H(+) [RHEA:22432]

Pathway: fatty acid beta-oxidation (lipid metabolism) in Psychrobacillus soli.
